# glycolysis > cytosolic branch > phosphoenolpyruvate carboxykinase (PEPCK);signalling

Organism: Chlamydomonas reinhardtii
Source: MapMan bin assignment (MapMan 3, JGI v5.5)

glycolysis > cytosolic branch > phosphoenolpyruvate carboxykinase (PEPCK);signalling > calcium;protein (4):
- CHLRE_03g184450v5 (uncharacterized protein)
- CHLRE_06g296200v5 (uncharacterized protein)
- CHLRE_09g403950v5 (uncharacterized protein)
- CHLRE_16g665364v5 (uncharacterized protein)

Parent bin: glycolysis > cytosolic branch
Child terms with annotated genes: glycolysis > cytosolic branch > phosphoenolpyruvate carboxykinase (PEPCK);signalling > calcium;protein (4)
